Pathway: Oxidative phosphorylation - Exaiptasia diaphana (Aiptasia)
KEGG pathway epa00190
Organism: Exaiptasia diaphana (Aiptasia) (Eukaryotes > Animals > other Eumetazoa > Cnidarians)
The steps and any description are KEGG's general ones. This genome's genes are matched to them by orthology.
Only part of this genome's gene assignments is listed here.
Class: Metabolism > Energy metabolism

Reactions:
  Succinate + Quinone => Fumarate + Hydroquinone. Quinone + Succinate <=> Hydroquinone + Fumarate (R02164, EC 1.3.5.1). Catalysed by succinate dehydrogenase (ubiquinone) flavoprotein subunit: 110233821; succinate dehydrogenase (ubiquinone) iron-sulfur subunit: 110237160, 110239828; succinate dehydrogenase (ubiquinone) cytochrome b560 subunit: 110241165; succinate dehydrogenase (ubiquinone) membrane anchor subunit: 110241109.
  Ubiquinone + NADH + H+ => Ubiquinol + NAD+. Ubiquinone + NADH + H+ + 4 H+ <=> Ubiquinol + NAD+ + 4 H+ (R11945, EC 7.1.1.2). Catalysed by NADH dehydrogenase (ubiquinone) Fe-S protein 1: 110250242; NADH dehydrogenase (ubiquinone) Fe-S protein 2: 110240988; NADH dehydrogenase (ubiquinone) Fe-S protein 3: 110249824; NADH dehydrogenase (ubiquinone) Fe-S protein 7: 110253430, 110253431; NADH dehydrogenase (ubiquinone) Fe-S protein 8: 110252244; NADH dehydrogenase (ubiquinone) flavoprotein 1: 110235095; NADH dehydrogenase (ubiquinone) flavoprotein 2: 110233429, 110244592.
  Ubiquinone + Succinate <=> Ubiquinol + Fumarate (R13223, EC 1.3.5.1). Catalysed by succinate dehydrogenase (ubiquinone) flavoprotein subunit: 110233821; succinate dehydrogenase (ubiquinone) iron-sulfur subunit: 110237160, 110239828.

Other genes on the map:
  110236534: cytochrome b-c1 complex subunit Rieske, mitochondrial [K00411; EC 7.1.1.8]
  110240967: cytochrome b-c1 complex subunit 2, mitochondrial [K00415]
  110246086: ubiquinol-cytochrome c reductase subunit 6 [K00416]
  110239359: ubiquinol-cytochrome c reductase subunit 7 [K00417]
  110242802: F-type H+-transporting ATPase subunit b [K02127]
  110243647: F-type H+-transporting ATPase subunit c [K02128]
  110236269: F-type H+-transporting ATPase subunit alpha [K02132]
  110234761: ATP synthase subunit beta, mitochondrial [K02133; EC 7.1.2.2]
  110234742: F-type H+-transporting ATPase subunit delta [K02134]
  110238981: F-type H+-transporting ATPase subunit gamma [K02136]
  110242463: F-type H+-transporting ATPase subunit O [K02137]
  110240057: F-type H+-transporting ATPase subunit d [K02138]
  110237984: F-type H+-transporting ATPase subunit g [K02140]
  110237583: V-type H+-transporting ATPase subunit H [K02144]
  110251138: V-type proton ATPase catalytic subunit A [K02145; EC 7.1.2.2]
  110232427: V-type H+-transporting ATPase subunit d [K02146]
  110238546: V-type H+-transporting ATPase subunit B [K02147]
  110249616: V-type H+-transporting ATPase subunit C [K02148]
  110233891: V-type H+-transporting ATPase subunit D [K02149]
  110232990: V-type H+-transporting ATPase subunit E [K02150]
  110250767: V-type H+-transporting ATPase subunit F [K02151]
  110237775: V-type H+-transporting ATPase subunit G [K02152]
  110244099: V-type H+-transporting ATPase subunit a [K02154]
  110240596: V-type H+-transporting ATPase 16kDa proteolipid subunit [K02155]
  110248761: protoheme IX farnesyltransferase, mitochondrial [K02257; EC 2.5.1.141]
  110239788: cytochrome c oxidase assembly protein subunit 11 [K02258]
  110236233: cytochrome c oxidase assembly protein COX15 homolog [K02259; EC 1.17.99.9]
  110232462: cytochrome c oxidase subunit 4 [K02263]
  110253624: cytochrome c oxidase subunit 5a [K02264]
  110254447: cytochrome c oxidase subunit 5b [K02265]
  110254493: cytochrome c oxidase subunit 6b [K02267]
  110245747: cytochrome c oxidase subunit 7a [K02270]
  110237852: cytochrome c oxidase subunit 7c [K02272]
  110235158: V-type H+-transporting ATPase 21kDa proteolipid subunit [K03661]
  110234813: V-type H+-transporting ATPase S1 subunit [K03662]
  110235097: probable NADH dehydrogenase [K03885; EC 1.6.5.9]
  110243047: NADH dehydrogenase (ubiquinone) Fe-S protein 4 [K03937]
  110255000: NADH dehydrogenase (ubiquinone) 1 alpha subcomplex subunit 2 [K03946]
  110254614: NADH dehydrogenase (ubiquinone) 1 alpha subcomplex subunit 4 [K03948]
  110242541: NADH dehydrogenase (ubiquinone) 1 alpha subcomplex subunit 5 [K03949]
  110253558: NADH dehydrogenase (ubiquinone) 1 alpha subcomplex subunit 6 [K03950]
  110232593: NADH dehydrogenase (ubiquinone) 1 alpha subcomplex subunit 7 [K03951]
  110241831: NADH dehydrogenase (ubiquinone) 1 alpha subcomplex subunit 8 [K03952]
  110243126: NADH dehydrogenase (ubiquinone) 1 alpha subcomplex subunit 9 [K03953]
  110238335: NADH dehydrogenase (ubiquinone) 1 alpha subcomplex subunit 10 [K03954]
  110239933: NADH dehydrogenase (ubiquinone) 1 alpha/beta subcomplex 1, acyl-carrier protein [K03955]
  110233728: NADH dehydrogenase (ubiquinone) 1 alpha subcomplex subunit 11 [K03956]
  110236339: NADH dehydrogenase (ubiquinone) 1 beta subcomplex subunit 7 [K03963]
  110246962: NADH dehydrogenase (ubiquinone) 1 beta subcomplex subunit 8 [K03964]
  110239505: NADH dehydrogenase (ubiquinone) 1 beta subcomplex subunit 10 [K03966]
  110244758: cytochrome c [K08738]
  110233387: NADH dehydrogenase (ubiquinone) 1 alpha subcomplex subunit 12 [K11352]
  110237212: NADH dehydrogenase (ubiquinone) 1 alpha subcomplex subunit 13 [K11353]
  110236939: phospholysine phosphohistidine inorganic pyrophosphate phosphatase [K11725; EC 3.6.1.1, 3.1.3.-]
  110234393: inorganic pyrophosphatase [K11726; EC 3.6.1.1]

Modules complete in this genome:
  Succinate dehydrogenase (ubiquinone) (M00148)
